Organism: Pediculus humanus corporis. Proteins placed by automatic annotation (unreviewed entries).

Sub-pathway: L-cysteine from L-homocysteine and L-serine
Step 1 of 2: cystathionine beta-synthase (EC 4.2.1.22). Genes: 8238400 (E0VV90)
  L-homocysteine + L-serine = L,L-cystathionine + H2O [RHEA:10112]

Not placed at a step:
Other members. Genes: 8235238 (E0VK61)

Pathway: L-cysteine biosynthesis (amino-acid biosynthesis) in Pediculus humanus corporis.
